MapMan bin: Protein translocation > mitochondrion > inner mitochondrion membrane TIM22 insertion system > component Tim13
Species: Brachypodium distachyon
Database: MapMan bin assignment (PLAZA 5.0)
Identifier: 23.2.4.5
Parent bin: Protein translocation > mitochondrion > inner mitochondrion membrane TIM22 insertion system

Genes assigned to this bin (1):
- LOC100823472 (mitochondrial import inner membrane translocase subunit Tim13)
